Chorismate biosynthesis in Calocera cornea HHB12733

Class: Metabolic intermediate biosynthesis. Proteins placed by automatic annotation (unreviewed entries).

Sub-pathway: chorismate from D-erythrose 4-phosphate and phosphoenolpyruvate
Step 1 of 7: 3-deoxy-7-phosphoheptulonate synthase (EC 2.5.1.54). Genes: CALCODRAFT_536178 (A0A165HRD5)
  D-erythrose 4-phosphate + phosphoenolpyruvate + H2O = 7-phospho-2-dehydro-3-deoxy-D-arabino-heptonate + phosphate [RHEA:14717]
Step 6 of 7: 3-phosphoshikimate 1-carboxyvinyltransferase (EC 2.5.1.19); 3-dehydroquinate synthase (EC 4.2.3.4); 3-dehydroquinate dehydratase (EC 4.2.1.10); shikimate dehydrogenase (NADP(+)) (EC 1.1.1.25); shikimate kinase (EC 2.7.1.71). Genes: CALCODRAFT_519505 (A0A165E755)
  3-phosphoshikimate + phosphoenolpyruvate = 5-O-(1-carboxyvinyl)-3-phosphoshikimate + phosphate [RHEA:21256]
  7-phospho-2-dehydro-3-deoxy-D-arabino-heptonate = 3-dehydroquinate + phosphate [RHEA:21968]
  3-dehydroquinate = 3-dehydroshikimate + H2O [RHEA:21096]
  shikimate + NADP(+) = 3-dehydroshikimate + NADPH + H(+) [RHEA:17737]
  shikimate + ATP = 3-phosphoshikimate + ADP + H(+) [RHEA:13121]

Not placed at a step:
Other members. Genes: CALCODRAFT_494763 (A0A165GUR2)
